EMBL GEMs Bacillus salsus IBRC M10078: Fructose and mannose metabolism
Organism: Bacillus salsus IBRC M10078
4 reactions and 2 genes.
The model file names no subsystems; reactions are grouped by the subsystem or pathway that their identifiers have in BiGG, VMH, KEGG or MetaCyc, so a group may be only a fragment of its pathway.

- D-Fructose 1-phosphate <-> Dihydroxyacetone phosphate + D-Glyceraldehyde in the cytosol. D Fructose 1 phosphate D glyceraldehyde 3 phosphate lyase (EC 4.1.2.13), encoded by WP_090853416.1.
- GTP + H+ + D-Mannose 1-phosphate -> GDP-D-mannose + Diphosphate in the cytosol. Mannose 1 phosphate guanylyltransferase (EC 2.7.7.13), encoded by WP_090855197.1.
- H+ [extracellular space] + L-Rhamnose [extracellular space] -> H+ [cytosol] + L-Rhamnose [cytosol]. L-rhamnose transport via proton symport, no gene assigned.
- NAD+ + D-Sorbitol -> D-Fructose + H+ + NADH in the cytosol. D sorbitol dehydrogenase  D fructose producing (EC 1.1.1.15), no gene assigned.